Protein glycosylation in Streptomyces tubercidicus

Class: Protein modification. Proteins placed by automatic annotation (unreviewed entries).

Other members. Genes: Stube_40100 (A0A640UUT6)
